One subsystem of EMBL GEMs Mycoplasma yeatsii GM274B, a genome-scale metabolic model of Mycoplasma yeatsii GM274B: 54 reactions and 14 genes.
The model file names no subsystems; reactions are grouped by the subsystem or pathway that their identifiers have in BiGG, VMH, KEGG or MetaCyc, so a group may be only a fragment of its pathway.

1. 4-hydroxy-L-threonine transport
   4-Hydroxy-L-threonine [extracellular space] <=> 4-Hydroxy-L-threonine [periplasm]

2. 6 Phospho D gluconate transport inout via proton symport
   H+ [extracellular space] + 6-Phospho-D-gluconate [extracellular space] <=> 6-Phospho-D-gluconate [cytosol] + H+ [cytosol]

3. N-Acetyl-D-glucosamine transport via PEP:Pyr PTS
   Phosphoenolpyruvate [cytosol] + N-Acetyl-D-glucosamine [extracellular space] => N-Acetyl-D-glucosamine 6-phosphate [cytosol] + Pyruvate [cytosol]

4. AMP transport inout via proton symport
   AMP [extracellular space] + H+ [extracellular space] <=> AMP [cytosol] + H+ [cytosol]

5. L aspartate reversible transport via proton symport
   L-Aspartate [extracellular space] + H+ [extracellular space] <=> L-Aspartate [cytosol] + H+ [cytosol]

6. Calcium efflux  via ABC system, EC 3.6.3, 3.6.3.8
   ATP [cytosol] + Calcium [cytosol] + H2O [cytosol] => ADP [cytosol] + H+ [cytosol] + Phosphate [cytosol] + Calcium [extracellular space]
   Genes: WP_042733319.1

7. Citrulline reversible transport via proton symport
   H+ [extracellular space] + L-Citrulline [extracellular space] <=> L-Citrulline [cytosol] + H+ [cytosol]

8. Chloride transport via proton antiport (2:1) (periplasm)
   H+ [cytosol] + 2 Chloride [extracellular space] <=> 2 Chloride [cytosol] + H+ [extracellular space]

9. CMP transport inout via proton symport
   CMP [extracellular space] + H+ [extracellular space] <=> CMP [cytosol] + H+ [cytosol]

10. COAt
   CoA [extracellular space] <=> CoA [cytosol]

11. Copper transport via ABC system, EC 3.6.3.4
   ATP [cytosol] + H2O [cytosol] + Cu2+ [extracellular space] => ADP [cytosol] + Cu2+ [cytosol] + H+ [cytosol] + Phosphate [cytosol]

12. Cys Gly transport in via symport
   Cys-Gly [extracellular space] + H+ [extracellular space] => Cys-Gly [cytosol] + H+ [cytosol]

13. L cystine transport via ABC system
   ATP [cytosol] + H2O [cytosol] + L-Cystathionine [extracellular space] => ADP [cytosol] + L-Cystathionine [cytosol] + H+ [cytosol] + Phosphate [cytosol]

14. Cytidine transport in via proton symport
   Cytidine [extracellular space] + H+ [extracellular space] => Cytidine [cytosol] + H+ [cytosol]

15. Dodecanoate transport via proton symport
   Dodecanoate (n-C12:0) [periplasm] + H+ [periplasm] => Dodecanoate (n-C12:0) [cytosol] + H+ [cytosol]

16. D-serine transport via proton symport
   H+ [extracellular space] + D-Serine [extracellular space] <=> H+ [cytosol] + D-Serine [cytosol]

17. Iron (II) transport via ABC system
   ATP [cytosol] + H2O [cytosol] + Fe2+ [extracellular space] => ADP [cytosol] + Fe2+ [cytosol] + H+ [cytosol] + Phosphate [cytosol]
   Genes: WP_042733570.1

18. Folate transport via proton simport
   H+ [extracellular space] + Folate [extracellular space] <=> H+ [cytosol] + Folate [cytosol]

19. Galactitol transport via PEP:Pyr PTS
   Phosphoenolpyruvate [cytosol] + Galactitol [extracellular space] => Galactitol 1-phosphate [cytosol] + Pyruvate [cytosol]

20. D-glucosamine transport via PEP:Pyr PTS
   Phosphoenolpyruvate [cytosol] + D-Glucosamine [extracellular space] => D-Glucosamine 6-phosphate [cytosol] + Pyruvate [cytosol]
   Genes: WP_042733160.1 and WP_042733348.1 and WP_042733349.1

21. D-glucose transport via PEP:Pyr PTS
   Phosphoenolpyruvate [cytosol] + D-Glucose [extracellular space] => D-Glucose 6-phosphate [cytosol] + Pyruvate [cytosol]
   Genes: WP_042733160.1 and WP_042733348.1 and WP_042733349.1

22. L-glutamine transport via ABC system, EC 3.6.3.21
   ATP [cytosol] + H2O [cytosol] + L-Glutamine [extracellular space] => ADP [cytosol] + L-Glutamine [cytosol] + H+ [cytosol] + Phosphate [cytosol]

23. L glutamate transport via proton symport  reversible
   L-Glutamate [extracellular space] + H+ [extracellular space] <=> L-Glutamate [cytosol] + H+ [cytosol]
   Genes: WP_042733335.1

24. Glycerol 3 phosphate transport in via proton symport
   Glycerol 3-phosphate [extracellular space] + H+ [extracellular space] => Glycerol 3-phosphate [cytosol] + H+ [cytosol]
   Genes: WP_042733549.1

25. Glycerol-3-phosphate : phosphate antiporter
   Phosphate [cytosol] + Glycerol 3-phosphate [extracellular space] => Glycerol 3-phosphate [cytosol] + Phosphate [extracellular space]
   Genes: WP_042733624.1

26. Glycerol transport via uniport (facilitated diffusion)
   Glycerol [extracellular space] => Glycerol [cytosol]
   Genes: WP_042733390.1

27. GMP transport inout via proton symport
   GMP [extracellular space] + H+ [extracellular space] <=> GMP [cytosol] + H+ [cytosol]

28. Hexadecanoate transport via proton symport
   H+ [periplasm] + Hexadecanoate (n-C16:0) [periplasm] => H+ [cytosol] + Hexadecanoate (n-C16:0) [cytosol]

29. L histidine reversible transport via proton symport
   H+ [extracellular space] + L-Histidine [extracellular space] <=> H+ [cytosol] + L-Histidine [cytosol]

30. L-isoleucine transport via ABC system
   ATP [cytosol] + H2O [cytosol] + L-Isoleucine [extracellular space] => ADP [cytosol] + H+ [cytosol] + L-Isoleucine [cytosol] + Phosphate [cytosol]

31. L leucine reversible transport via proton symport
   H+ [extracellular space] + L-Leucine [extracellular space] <=> H+ [cytosol] + L-Leucine [cytosol]

32. Malate HNa lactate antiporter
   L-Lactate [cytosol] + Sodium [cytosol] + 2 H+ [extracellular space] + L-Malate [extracellular space] => 2 H+ [cytosol] + L-Malate [cytosol] + L-Lactate [extracellular space] + Sodium [extracellular space]

33. MAN1P transport inout via proton symport
   H+ [extracellular space] + D-Mannose 1-phosphate [extracellular space] <=> H+ [cytosol] + D-Mannose 1-phosphate [cytosol]

34. MAN6P transport inout via proton symport
   H+ [extracellular space] + D-Mannose 6-phosphate [extracellular space] <=> H+ [cytosol] + D-Mannose 6-phosphate [cytosol]

35. Magnesium transport in/out via permease (no H+)
   Magnesium [extracellular space] => Magnesium [cytosol]
   Genes: WP_042733143.1

36. Manganese transport via ABC system, EC 3.6.3.35
   ATP [cytosol] + H2O [cytosol] + Mn2+ [extracellular space] => ADP [cytosol] + H+ [cytosol] + Mn2+ [cytosol] + Phosphate [cytosol]

37. Octadecanoate transport via proton symport
   H+ [periplasm] + Octadecanoate (n-C18:0) [periplasm] => H+ [cytosol] + Octadecanoate (n-C18:0) [cytosol]

38. Octadecenoate transport via proton symport
   H+ [periplasm] + Octadecenoate (n-C18:1) [periplasm] => H+ [cytosol] + Octadecenoate (n-C18:1) [cytosol]

39. L phenylalanine reversible transport via proton symport
   H+ [extracellular space] + L-Phenylalanine [extracellular space] <=> H+ [cytosol] + L-Phenylalanine [cytosol]

40. Phosphate transport via ABC system, EC 3.6.3.27
   ATP [cytosol] + H2O [cytosol] + Phosphate [extracellular space] => ADP [cytosol] + H+ [cytosol] + 2 Phosphate [cytosol]
   Genes: WP_042733422.1

41. Riboflavin transport in via proton symport
   H+ [extracellular space] + Riboflavin [extracellular space] => H+ [cytosol] + Riboflavin [cytosol]

42. Nicotinamide riboside transport into periplasm
   N Ribosylnicotinamide C11H15N2O5 [extracellular space] => N Ribosylnicotinamide C11H15N2O5 [periplasm]

43. Nicotinamide riboside transport
   N Ribosylnicotinamide C11H15N2O5 [periplasm] => N Ribosylnicotinamide C11H15N2O5 [cytosol]

44. SKMt2
   H+ [extracellular space] + Shikimate [extracellular space] <=> H+ [cytosol] + Shikimate [cytosol]

45. Thymine transport inout via proton symport
   H+ [extracellular space] + Thymine [extracellular space] <=> H+ [cytosol] + Thymine [cytosol]

46. L threonine reversible transport via proton symport
   H+ [extracellular space] + L-Threonine [extracellular space] <=> H+ [cytosol] + L-Threonine [cytosol]

47. L tryptophan reversible transport via proton symport
   H+ [extracellular space] + L-Tryptophan [extracellular space] <=> H+ [cytosol] + L-Tryptophan [cytosol]

48. Tetradecanoate transport via proton symport
   H+ [periplasm] + Tetradecanoate (n-C14:0) [periplasm] => H+ [cytosol] + Tetradecanoate (n-C14:0) [cytosol]

49. L tyrosine reversible transport via proton symport
   H+ [extracellular space] + L-Tyrosine [extracellular space] <=> H+ [cytosol] + L-Tyrosine [cytosol]

50. UMP transport in via proton symport
   H+ [extracellular space] + UMP [extracellular space] <=> H+ [cytosol] + UMP [cytosol]

51. L valine reversible transport via proton symport
   H+ [extracellular space] + L-Valine [extracellular space] <=> H+ [cytosol] + L-Valine [cytosol]

52. Zinc transport via ABC system, EC 3.6.3.5
   ATP [cytosol] + H2O [cytosol] + Zinc [extracellular space] => ADP [cytosol] + H+ [cytosol] + Phosphate [cytosol] + Zinc [cytosol]

53. Cobalt transport via ABC system
   ATP [cytosol] + H2O [cytosol] + Co2+ [extracellular space] => ADP [cytosol] + Co2+ [cytosol] + H+ [cytosol] + Phosphate [cytosol]
   Genes: WP_042733517.1 and WP_042733518.1 and WP_042733519.1

54. Cobalt (Co+2) transport via diffusion (extracellular to cytoplasm)
   Co2+ [cytosol] <=> Co2+ [extracellular space]

Subsystem: Transport